A KEGG organism pathway
Organism: Hydrogenovibrio marinus (Prokaryotes > Bacteria > other Gammaproteobacteria > Hydrogenovibrio)
Projected from a reference pathway through KEGG orthologs, so not all of it need apply to this organism.

## Genes
  rpsA (HVMH_1207): 30S ribosomal protein S1 [K02945]
  rpsB (HVMH_1288): 30S ribosomal protein S2 [K02967]
  rpsC (HVMH_0343): 30S ribosomal protein S3 [K02982]
  rpsD (HVMH_0360): 30S ribosomal protein S4 [K02986]
  rpsE (HVMH_0354): 30S ribosomal protein S5 [K02988]
  rpsF (HVMH_0982): 30S ribosomal protein S6 [K02990]
  rpsG (HVMH_0333): 30S ribosomal protein S7 [K02992]
  rpsH (HVMH_0351): 30S ribosomal protein S8 [K02994]
  rpsI (HVMH_1925): 30S ribosomal protein S9 [K02996]
  rpsJ (HVMH_0336): 30S ribosomal protein S10 [K02946]
  rpsK (HVMH_0359): 30S ribosomal protein S11 [K02948]
  rpsL (HVMH_0332): 30S ribosomal protein S12 [K02950]
  rpsM (HVMH_0358): 30S ribosomal protein S13 [K02952]
  rpsN (HVMH_0350): 30S ribosomal protein S14 [K02954]
  rpsO (HVMH_1142): 30S ribosomal protein S15 [K02956]
  rpsP (HVMH_1651): 30S ribosomal protein S16 [K02959]
  rpsQ (HVMH_0346): 30S ribosomal protein S17 [K02961]
  rpsR (HVMH_0983): 30S ribosomal protein S18 [K02963]
  rpsS (HVMH_0341): 30S ribosomal protein S19 [K02965]
  rpsT (HVMH_1901): 30S ribosomal protein S20 [K02968]
  rpsU (HVMH_0451): 30S ribosomal protein S21 [K02970]
  rplA (HVMH_0327): 50S ribosomal protein L1 [K02863]
  rplB (HVMH_0340): 50S ribosomal protein L2 [K02886]
  rplC (HVMH_0337): 50S ribosomal protein L3 [K02906]
  rplD (HVMH_0338): 50S ribosomal protein L4 [K02926]
  rplE (HVMH_0349): 50S ribosomal protein L5 [K02931]
  rplF (HVMH_0352): 50S ribosomal protein L6 [K02933]
  rplL (HVMH_0329): 50S ribosomal protein L7/L12 [K02935]
  rplI (HVMH_0985): 50S ribosomal protein L9 [K02939]
  rplJ (HVMH_0328): 50S ribosomal protein L10 [K02864]
  rplK (HVMH_0326): 50S ribosomal protein L11 [K02867]
  rplM (HVMH_1926): 50S ribosomal protein L13 [K02871]
  rplN (HVMH_0347): 50S ribosomal protein L14 [K02874]
  rplO (HVMH_0356): 50S ribosomal protein L15 [K02876]
  rplP (HVMH_0344): 50S ribosomal protein L16 [K02878]
  rplQ (HVMH_0362): 50S ribosomal protein L17 [K02879]
  rplR (HVMH_0353): 50S ribosomal protein L18 [K02881]
  rplS (HVMH_1648): 50S ribosomal protein L19 [K02884]
  rplT (HVMH_0613): 50S ribosomal protein L20 [K02887]
  rplU (HVMH_0371): 50S ribosomal protein L21 [K02888]
  rplV (HVMH_0342): 50S ribosomal protein L22 [K02890]
  rplW (HVMH_0339): 50S ribosomal protein L23 [K02892]
  rplX (HVMH_0348): 50S ribosomal protein L24 [K02895]
  rplY (HVMH_0406): 50S ribosomal protein L25 [K02897]
  rpmA (HVMH_0372): 50S ribosomal protein L27 [K02899]
  rpmB (HVMH_2054): 50S ribosomal protein L28 [K02902]
  HVMH_0345: hypothetical protein [K02904]
  rpmD (HVMH_0355): 50S ribosomal protein L30 [K02907]
  rpmE2 (HVMH_0122): 50S ribosomal protein L31 type B [K02909]
  rpmF (HVMH_1633): 50S ribosomal protein L32 [K02911]
  rpmG (HVMH_2055): 50S ribosomal protein L33 [K02913]
  rpmH (HVMH_2320): 50S ribosomal protein L34 [K02914]
  rpmI (HVMH_0612): 50S ribosomal protein L35 [K02916]
  HVMH_rRNA01: 16S ribosomal RNA [K01977]

Name of this pathway: Ribosome - Hydrogenovibrio marinus
KEGG pathway hmar03010
Class: Genetic Information Processing > Translation
